L-arginine biosynthesis in Bartonella henselae str. Houston-1

Class: Amino-acid biosynthesis. Proteins placed by automatic annotation (unreviewed entries).

Sub-pathway: N(2)-acetyl-L-ornithine from L-glutamate
Step 3 of 4: N-acetyl-gamma-glutamyl-phosphate reductase (EC 1.2.1.38). Genes: argC (BH07530, A0A0R4J938)
  N-acetyl-L-glutamate 5-semialdehyde + phosphate + NADP(+) = N-acetyl-L-glutamyl 5-phosphate + NADPH + H(+) [RHEA:21588]
Step 4 of 4: acetylornithine transaminase (EC 2.6.1.11). Genes: argD (BH01090, A0A0R4J8W0)
  N(2)-acetyl-L-ornithine + 2-oxoglutarate = N-acetyl-L-glutamate 5-semialdehyde + L-glutamate [RHEA:18049]

Sub-pathway: carbamoyl phosphate from bicarbonate
Step 1 of 1: carbamoyl-phosphate synthase (glutamine-hydrolyzing) (EC 6.3.5.5); carbamoyl-phosphate synthase (ammonia) (EC 6.3.4.16). Genes: carB (BH11620, A0A0H3LXA7)
  hydrogencarbonate + L-glutamine + 2 ATP + H2O = carbamoyl phosphate + L-glutamate + 2 ADP + phosphate + 2 H(+) [RHEA:18633]
  hydrogencarbonate + NH4(+) + 2 ATP = carbamoyl phosphate + 2 ADP + phosphate + 2 H(+) [RHEA:18029]
